Menaquinone biosynthesis in Neobacillus piezotolerans

Class: Quinol/quinone metabolism. Proteins placed by automatic annotation (unreviewed entries).

Sub-pathway: menaquinol from 1,4-dihydroxy-2-naphthoate
Step 1 of 2: 1,4-dihydroxy-2-naphthoate polyprenyltransferase (EC 2.5.1.74). Genes: menA (DRW41_13805, A0A3D8GP54)
  an all-trans-polyprenyl diphosphate + 1,4-dihydroxy-2-naphthoate + H(+) = a 2-demethylmenaquinol + CO2 + diphosphate [RHEA:26478]
Step 2 of 2: demethylmenaquinone methyltransferase (EC 2.1.1.163). Genes: menG (DRW41_12460, A0A3D8GPC8)
  a 2-demethylmenaquinol + S-adenosyl-L-methionine = a menaquinol + S-adenosyl-L-homocysteine + H(+) [RHEA:42640]

Not placed at a step:
Member: o-succinylbenzoate synthase (EC 4.2.1.113). Genes: menC (DRW41_13835, A0A3D8GPA0)
  (1R,6R)-6-hydroxy-2-succinyl-cyclohexa-2,4-diene-1-carboxylate = 2-succinylbenzoate + H2O [RHEA:10196]
Member: o-succinylbenzoate--CoA ligase (EC 6.2.1.26). Genes: menE (DRW41_13830, A0A3D8GQ50)
  2-succinylbenzoate + ATP + CoA = 2-succinylbenzoyl-CoA + AMP + diphosphate [RHEA:17009]
Member: isochorismate synthase (EC 5.4.4.2). Genes: menF (DRW41_13810, A0A3D8GNV4)
  chorismate = isochorismate [RHEA:18985]
Member: 2-succinyl-5-enolpyruvyl-6-hydroxy-3-cyclohexene-1-carboxylic-acid synthase (EC 2.2.1.9). Genes: menD (DRW41_13815, A0A3D8GPL2)
  isochorismate + 2-oxoglutarate + H(+) = 5-enolpyruvoyl-6-hydroxy-2-succinyl-cyclohex-3-ene-1-carboxylate + CO2 [RHEA:25593]
Member: 2-succinyl-6-hydroxy-2,4-cyclohexadiene-1-carboxylate synthase (EC 4.2.99.20). Genes: menH (DRW41_13820, A0A3D8GPE7)
  5-enolpyruvoyl-6-hydroxy-2-succinyl-cyclohex-3-ene-1-carboxylate = (1R,6R)-6-hydroxy-2-succinyl-cyclohexa-2,4-diene-1-carboxylate + pyruvate [RHEA:25597]
Member: 1,4-dihydroxy-2-naphthoyl-CoA synthase (EC 4.1.3.36). Genes: menB (DRW41_13825, A0A3D8GNQ3)
  2-succinylbenzoyl-CoA + H(+) = 1,4-dihydroxy-2-naphthoyl-CoA + H2O [RHEA:26562]
